Regulon: GSVIVG01034189001 targets (part 1 of 5)
Species: Vitis vinifera
Database: PlantRegMap
Method: promoter scan with the factor's binding motif, no further support

Genes with the motif in their promoter (7082):
GSVIVG01000008001, GSVIVG01000015001, GSVIVG01000016001, GSVIVG01000020001, GSVIVG01000024001, GSVIVG01000025001, GSVIVG01000030001, GSVIVG01000039001, GSVIVG01000040001, GSVIVG01000043001, GSVIVG01000047001, GSVIVG01000050001, GSVIVG01000051001, GSVIVG01000058001, GSVIVG01000059001, GSVIVG01000061001, GSVIVG01000068001, GSVIVG01000069001, GSVIVG01000070001, GSVIVG01000071001, GSVIVG01000083001, GSVIVG01000086001, GSVIVG01000089001, GSVIVG01000102001, GSVIVG01000103001,
GSVIVG01000112001, GSVIVG01000113001, GSVIVG01000115001, GSVIVG01000120001, GSVIVG01000131001, GSVIVG01000142001, GSVIVG01000147001, GSVIVG01000162001, GSVIVG01000163001, GSVIVG01000173001, GSVIVG01000174001, GSVIVG01000177001, GSVIVG01000184001, GSVIVG01000189001, GSVIVG01000194001, GSVIVG01000196001, GSVIVG01000208001, GSVIVG01000210001, GSVIVG01000211001, GSVIVG01000215001, GSVIVG01000222001, GSVIVG01000226001, GSVIVG01000227001, GSVIVG01000230001, GSVIVG01000232001,
GSVIVG01000233001, GSVIVG01000234001, GSVIVG01000235001, GSVIVG01000236001, GSVIVG01000237001, GSVIVG01000244001, GSVIVG01000245001, GSVIVG01000246001, GSVIVG01000247001, GSVIVG01000252001, GSVIVG01000257001, GSVIVG01000262001, GSVIVG01000265001, GSVIVG01000266001, GSVIVG01000273001, GSVIVG01000275001, GSVIVG01000277001, GSVIVG01000280001, GSVIVG01000284001, GSVIVG01000289001, GSVIVG01000299001, GSVIVG01000307001, GSVIVG01000309001, GSVIVG01000312001, GSVIVG01000315001,
GSVIVG01000318001, GSVIVG01000327001, GSVIVG01000330001, GSVIVG01000331001, GSVIVG01000334001, GSVIVG01000361001, GSVIVG01000386001, GSVIVG01000394001, GSVIVG01000399001, GSVIVG01000401001, GSVIVG01000405001, GSVIVG01000413001, GSVIVG01000420001, GSVIVG01000421001, GSVIVG01000425001, GSVIVG01000440001, GSVIVG01000442001, GSVIVG01000443001, GSVIVG01000444001, GSVIVG01000449001, GSVIVG01000451001, GSVIVG01000452001, GSVIVG01000453001, GSVIVG01000459001, GSVIVG01000460001,
GSVIVG01000461001, GSVIVG01000469001, GSVIVG01000470001, GSVIVG01000482001, GSVIVG01000492001, GSVIVG01000497001, GSVIVG01000503001, GSVIVG01000525001, GSVIVG01000528001, GSVIVG01000534001, GSVIVG01000542001, GSVIVG01000543001, GSVIVG01000545001, GSVIVG01000546001, GSVIVG01000548001, GSVIVG01000554001, GSVIVG01000557001, GSVIVG01000558001, GSVIVG01000564001, GSVIVG01000572001, GSVIVG01000573001, GSVIVG01000576001, GSVIVG01000582001, GSVIVG01000583001, GSVIVG01000588001,
GSVIVG01000592001, GSVIVG01000593001, GSVIVG01000594001, GSVIVG01000622001, GSVIVG01000655001, GSVIVG01000656001, GSVIVG01000675001, GSVIVG01000677001, GSVIVG01000684001, GSVIVG01000687001, GSVIVG01000689001, GSVIVG01000691001, GSVIVG01000692001, GSVIVG01000700001, GSVIVG01000711001, GSVIVG01000712001, GSVIVG01000714001, GSVIVG01000715001, GSVIVG01000716001, GSVIVG01000717001, GSVIVG01000719001, GSVIVG01000725001, GSVIVG01000732001, GSVIVG01000733001, GSVIVG01000735001,
GSVIVG01000736001, GSVIVG01000744001, GSVIVG01000750001, GSVIVG01000757001, GSVIVG01000763001, GSVIVG01000764001, GSVIVG01000765001, GSVIVG01000784001, GSVIVG01000788001, GSVIVG01000809001, GSVIVG01000812001, GSVIVG01000817001, GSVIVG01000818001, GSVIVG01000825001, GSVIVG01000828001, GSVIVG01000835001, GSVIVG01000847001, GSVIVG01000850001, GSVIVG01000855001, GSVIVG01000856001, GSVIVG01000859001, GSVIVG01000863001, GSVIVG01000864001, GSVIVG01000874001, GSVIVG01000875001,
GSVIVG01000876001, GSVIVG01000883001, GSVIVG01000907001, GSVIVG01000915001, GSVIVG01000917001, GSVIVG01000920001, GSVIVG01000923001, GSVIVG01000932001, GSVIVG01000940001, GSVIVG01000942001, GSVIVG01000943001, GSVIVG01000944001, GSVIVG01000947001, GSVIVG01000959001, GSVIVG01000962001, GSVIVG01000969001, GSVIVG01000975001, GSVIVG01000978001, GSVIVG01000981001, GSVIVG01000982001, GSVIVG01000986001, GSVIVG01001023001, GSVIVG01001032001, GSVIVG01001034001, GSVIVG01001041001,
GSVIVG01001043001, GSVIVG01001045001, GSVIVG01001046001, GSVIVG01001047001, GSVIVG01001050001, GSVIVG01001056001, GSVIVG01001061001, GSVIVG01001076001, GSVIVG01001079001, GSVIVG01001081001, GSVIVG01001082001, GSVIVG01001083001, GSVIVG01001087001, GSVIVG01001089001, GSVIVG01001090001, GSVIVG01001091001, GSVIVG01001101001, GSVIVG01001102001, GSVIVG01001108001, GSVIVG01001112001, GSVIVG01001117001, GSVIVG01001123001, GSVIVG01001126001, GSVIVG01001130001, GSVIVG01001134001,
GSVIVG01001135001, GSVIVG01001137001, GSVIVG01001144001, GSVIVG01001146001, GSVIVG01001153001, GSVIVG01001155001, GSVIVG01001163001, GSVIVG01001164001, GSVIVG01001165001, GSVIVG01001172001, GSVIVG01001173001, GSVIVG01001176001, GSVIVG01001193001, GSVIVG01001195001, GSVIVG01001198001, GSVIVG01001206001, GSVIVG01001207001, GSVIVG01001208001, GSVIVG01001209001, GSVIVG01001212001, GSVIVG01001214001, GSVIVG01001215001, GSVIVG01001254001, GSVIVG01001261001, GSVIVG01001274001,
GSVIVG01001277001, GSVIVG01001278001, GSVIVG01001280001, GSVIVG01001291001, GSVIVG01001293001, GSVIVG01001298001, GSVIVG01001301001, GSVIVG01001302001, GSVIVG01001303001, GSVIVG01001320001, GSVIVG01001334001, GSVIVG01001342001, GSVIVG01001350001, GSVIVG01001352001, GSVIVG01001358001, GSVIVG01001361001, GSVIVG01001366001, GSVIVG01001371001, GSVIVG01001401001, GSVIVG01001418001, GSVIVG01001420001, GSVIVG01001428001, GSVIVG01001433001, GSVIVG01001434001, GSVIVG01001435001,
GSVIVG01001437001, GSVIVG01001439001, GSVIVG01001446001, GSVIVG01001459001, GSVIVG01001462001, GSVIVG01001466001, GSVIVG01001467001, GSVIVG01001468001, GSVIVG01001478001, GSVIVG01001479001, GSVIVG01001480001, GSVIVG01001483001, GSVIVG01001488001, GSVIVG01001491001, GSVIVG01001492001, GSVIVG01001495001, GSVIVG01001501001, GSVIVG01001502001, GSVIVG01001503001, GSVIVG01001507001, GSVIVG01001509001, GSVIVG01001513001, GSVIVG01001514001, GSVIVG01001527001, GSVIVG01001528001,
GSVIVG01001530001, GSVIVG01001532001, GSVIVG01001537001, GSVIVG01001544001, GSVIVG01001578001, GSVIVG01001592001, GSVIVG01001596001, GSVIVG01001600001, GSVIVG01001603001, GSVIVG01001612001, GSVIVG01001621001, GSVIVG01001641001, GSVIVG01001643001, GSVIVG01001649001, GSVIVG01001656001, GSVIVG01001660001, GSVIVG01001666001, GSVIVG01001667001, GSVIVG01001670001, GSVIVG01001672001, GSVIVG01001692001, GSVIVG01001693001, GSVIVG01001695001, GSVIVG01001701001, GSVIVG01001702001,
GSVIVG01001710001, GSVIVG01001714001, GSVIVG01001724001, GSVIVG01001741001, GSVIVG01001763001, GSVIVG01001769001, GSVIVG01001774001, GSVIVG01001779001, GSVIVG01001784001, GSVIVG01001786001, GSVIVG01001791001, GSVIVG01001792001, GSVIVG01001793001, GSVIVG01001799001, GSVIVG01001809001, GSVIVG01001821001, GSVIVG01001829001, GSVIVG01001831001, GSVIVG01001835001, GSVIVG01001837001, GSVIVG01001839001, GSVIVG01001842001, GSVIVG01001846001, GSVIVG01001847001, GSVIVG01001850001,
GSVIVG01001853001, GSVIVG01001856001, GSVIVG01001863001, GSVIVG01001875001, GSVIVG01001886001, GSVIVG01001892001, GSVIVG01001895001, GSVIVG01001896001, GSVIVG01001910001, GSVIVG01001920001, GSVIVG01001927001, GSVIVG01001940001, GSVIVG01001941001, GSVIVG01001951001, GSVIVG01001956001, GSVIVG01001971001, GSVIVG01001980001, GSVIVG01001984001, GSVIVG01001985001, GSVIVG01001987001, GSVIVG01001991001, GSVIVG01001994001, GSVIVG01001996001, GSVIVG01002001001, GSVIVG01002004001,
GSVIVG01002019001, GSVIVG01002021001, GSVIVG01002028001, GSVIVG01002049001, GSVIVG01002050001, GSVIVG01002056001, GSVIVG01002058001, GSVIVG01002062001, GSVIVG01002076001, GSVIVG01002098001, GSVIVG01002108001, GSVIVG01002112001, GSVIVG01002125001, GSVIVG01002194001, GSVIVG01002213001, GSVIVG01002224001, GSVIVG01002234001, GSVIVG01002236001, GSVIVG01002237001, GSVIVG01002253001, GSVIVG01002254001, GSVIVG01002261001, GSVIVG01002272001, GSVIVG01002283001, GSVIVG01002328001,
GSVIVG01002332001, GSVIVG01002334001, GSVIVG01002378001, GSVIVG01002381001, GSVIVG01002384001, GSVIVG01002389001, GSVIVG01002415001, GSVIVG01002448001, GSVIVG01002467001, GSVIVG01002482001, GSVIVG01002492001, GSVIVG01002499001, GSVIVG01002513001, GSVIVG01002527001, GSVIVG01002536001, GSVIVG01002544001, GSVIVG01002607001, GSVIVG01002623001, GSVIVG01002627001, GSVIVG01002634001, GSVIVG01002654001, GSVIVG01002660001, GSVIVG01002674001, GSVIVG01002708001, GSVIVG01002733001,
GSVIVG01002735001, GSVIVG01002746001, GSVIVG01002788001, GSVIVG01002793001, GSVIVG01002796001, GSVIVG01002818001, GSVIVG01002819001, GSVIVG01002863001, GSVIVG01002894001, GSVIVG01002911001, GSVIVG01002939001, GSVIVG01002955001, GSVIVG01002961001, GSVIVG01003018001, GSVIVG01003041001, GSVIVG01003078001, GSVIVG01003083001, GSVIVG01003098001, GSVIVG01003106001, GSVIVG01003113001, GSVIVG01003114001, GSVIVG01003115001, GSVIVG01003117001, GSVIVG01003120001, GSVIVG01003123001,
GSVIVG01003127001, GSVIVG01003132001, GSVIVG01003133001, GSVIVG01003144001, GSVIVG01003151001, GSVIVG01003154001, GSVIVG01003155001, GSVIVG01003161001, GSVIVG01003162001, GSVIVG01003165001, GSVIVG01003170001, GSVIVG01003183001, GSVIVG01003186001, GSVIVG01003189001, GSVIVG01003193001, GSVIVG01003195001, GSVIVG01003201001, GSVIVG01003202001, GSVIVG01003207001, GSVIVG01003208001, GSVIVG01003211001, GSVIVG01003212001, GSVIVG01003216001, GSVIVG01003217001, GSVIVG01003226001,
GSVIVG01003235001, GSVIVG01003239001, GSVIVG01003242001, GSVIVG01003251001, GSVIVG01003252001, GSVIVG01003266001, GSVIVG01003267001, GSVIVG01003273001, GSVIVG01003274001, GSVIVG01003277001, GSVIVG01003280001, GSVIVG01003308001, GSVIVG01003320001, GSVIVG01003326001, GSVIVG01003328001, GSVIVG01003335001, GSVIVG01003343001, GSVIVG01003344001, GSVIVG01003345001, GSVIVG01003346001, GSVIVG01003347001, GSVIVG01003348001, GSVIVG01003351001, GSVIVG01003354001, GSVIVG01003360001,
GSVIVG01003381001, GSVIVG01003386001, GSVIVG01003387001, GSVIVG01003391001, GSVIVG01003392001, GSVIVG01003418001, GSVIVG01003419001, GSVIVG01003423001, GSVIVG01003424001, GSVIVG01003427001, GSVIVG01003435001, GSVIVG01003438001, GSVIVG01003441001, GSVIVG01003446001, GSVIVG01003451001, GSVIVG01003454001, GSVIVG01003463001, GSVIVG01003464001, GSVIVG01003466001, GSVIVG01003469001, GSVIVG01003472001, GSVIVG01003474001, GSVIVG01003475001, GSVIVG01003477001, GSVIVG01003485001,
GSVIVG01003488001, GSVIVG01003492001, GSVIVG01003499001, GSVIVG01003502001, GSVIVG01003504001, GSVIVG01003546001, GSVIVG01003555001, GSVIVG01003560001, GSVIVG01003562001, GSVIVG01003564001, GSVIVG01003569001, GSVIVG01003591001, GSVIVG01003592001, GSVIVG01003601001, GSVIVG01003602001, GSVIVG01003604001, GSVIVG01003610001, GSVIVG01003614001, GSVIVG01003632001, GSVIVG01003637001, GSVIVG01003641001, GSVIVG01003653001, GSVIVG01003665001, GSVIVG01003670001, GSVIVG01003677001,
GSVIVG01003678001, GSVIVG01003679001, GSVIVG01003687001, GSVIVG01003688001, GSVIVG01003694001, GSVIVG01003702001, GSVIVG01003703001, GSVIVG01003704001, GSVIVG01003705001, GSVIVG01003708001, GSVIVG01003713001, GSVIVG01003714001, GSVIVG01003715001, GSVIVG01003720001, GSVIVG01003728001, GSVIVG01003743001, GSVIVG01003750001, GSVIVG01003756001, GSVIVG01003759001, GSVIVG01003767001, GSVIVG01003784001, GSVIVG01003798001, GSVIVG01003799001, GSVIVG01003800001, GSVIVG01003805001,
GSVIVG01003813001, GSVIVG01003819001, GSVIVG01003825001, GSVIVG01003829001, GSVIVG01003837001, GSVIVG01003838001, GSVIVG01003843001, GSVIVG01003850001, GSVIVG01003870001, GSVIVG01003871001, GSVIVG01003872001, GSVIVG01003874001, GSVIVG01003882001, GSVIVG01003897001, GSVIVG01003907001, GSVIVG01003914001, GSVIVG01003918001, GSVIVG01003922001, GSVIVG01003925001, GSVIVG01003930001, GSVIVG01003939001, GSVIVG01003940001, GSVIVG01003941001, GSVIVG01003943001, GSVIVG01003949001,
GSVIVG01003960001, GSVIVG01003969001, GSVIVG01003971001, GSVIVG01003978001, GSVIVG01003987001, GSVIVG01003990001, GSVIVG01003992001, GSVIVG01004002001, GSVIVG01004006001, GSVIVG01004008001, GSVIVG01004010001, GSVIVG01004011001, GSVIVG01004017001, GSVIVG01004021001, GSVIVG01004031001, GSVIVG01004064001, GSVIVG01004073001, GSVIVG01004075001, GSVIVG01004079001, GSVIVG01004085001, GSVIVG01004088001, GSVIVG01004095001, GSVIVG01004098001, GSVIVG01004102001, GSVIVG01004109001,
GSVIVG01004111001, GSVIVG01004118001, GSVIVG01004123001, GSVIVG01004124001, GSVIVG01004130001, GSVIVG01004256001, GSVIVG01004273001, GSVIVG01004302001, GSVIVG01004310001, GSVIVG01004335001, GSVIVG01004337001, GSVIVG01004371001, GSVIVG01004382001, GSVIVG01004450001, GSVIVG01004463001, GSVIVG01004464001, GSVIVG01004469001, GSVIVG01004511001, GSVIVG01004521001, GSVIVG01004567001, GSVIVG01004571001, GSVIVG01004595001, GSVIVG01004599001, GSVIVG01004602001, GSVIVG01004631001,
GSVIVG01004634001, GSVIVG01004706001, GSVIVG01004708001, GSVIVG01004718001, GSVIVG01004719001, GSVIVG01004724001, GSVIVG01004734001, GSVIVG01004735001, GSVIVG01004747001, GSVIVG01004750001, GSVIVG01004793001, GSVIVG01004795001, GSVIVG01004798001, GSVIVG01004799001, GSVIVG01004800001, GSVIVG01004801001, GSVIVG01004811001, GSVIVG01004812001, GSVIVG01004815001, GSVIVG01004822001, GSVIVG01004827001, GSVIVG01004832001, GSVIVG01004857001, GSVIVG01004867001, GSVIVG01004877001,
GSVIVG01004878001, GSVIVG01004879001, GSVIVG01004894001, GSVIVG01004895001, GSVIVG01004906001, GSVIVG01004907001, GSVIVG01004909001, GSVIVG01004919001, GSVIVG01004920001, GSVIVG01004930001, GSVIVG01004931001, GSVIVG01004935001, GSVIVG01004936001, GSVIVG01004937001, GSVIVG01004941001, GSVIVG01004944001, GSVIVG01004945001, GSVIVG01004954001, GSVIVG01004971001, GSVIVG01004975001, GSVIVG01005038001, GSVIVG01005040001, GSVIVG01005047001, GSVIVG01005048001, GSVIVG01005049001,
GSVIVG01005054001, GSVIVG01005069001, GSVIVG01005079001, GSVIVG01005083001, GSVIVG01005087001, GSVIVG01005091001, GSVIVG01005108001, GSVIVG01005124001, GSVIVG01005126001, GSVIVG01005136001, GSVIVG01005137001, GSVIVG01005141001, GSVIVG01005145001, GSVIVG01005148001, GSVIVG01005149001, GSVIVG01005152001, GSVIVG01005169001, GSVIVG01005189001, GSVIVG01005190001, GSVIVG01005195001, GSVIVG01005197001, GSVIVG01005202001, GSVIVG01005209001, GSVIVG01005211001, GSVIVG01005213001,
GSVIVG01005226001, GSVIVG01005227001, GSVIVG01005231001, GSVIVG01005232001, GSVIVG01005237001, GSVIVG01005249001, GSVIVG01005271001, GSVIVG01005272001, GSVIVG01005274001, GSVIVG01005282001, GSVIVG01005290001, GSVIVG01005293001, GSVIVG01005294001, GSVIVG01005298001, GSVIVG01005301001, GSVIVG01005313001, GSVIVG01005320001, GSVIVG01005335001, GSVIVG01005337001, GSVIVG01005341001, GSVIVG01005342001, GSVIVG01005450001, GSVIVG01005452001, GSVIVG01005454001, GSVIVG01005521001,
GSVIVG01005550001, GSVIVG01005551001, GSVIVG01005596001, GSVIVG01005635001, GSVIVG01005637001, GSVIVG01005642001, GSVIVG01005667001, GSVIVG01005676001, GSVIVG01005677001, GSVIVG01005680001, GSVIVG01005681001, GSVIVG01005712001, GSVIVG01005727001, GSVIVG01005729001, GSVIVG01005730001, GSVIVG01005732001, GSVIVG01005753001, GSVIVG01005757001, GSVIVG01005813001, GSVIVG01005814001, GSVIVG01005816001, GSVIVG01005822001, GSVIVG01005827001, GSVIVG01005829001, GSVIVG01005834001,
GSVIVG01005840001, GSVIVG01005874001, GSVIVG01005875001, GSVIVG01005957001, GSVIVG01005962001, GSVIVG01005971001, GSVIVG01005972001, GSVIVG01005974001, GSVIVG01005991001, GSVIVG01006027001, GSVIVG01006038001, GSVIVG01006056001, GSVIVG01006061001, GSVIVG01006077001, GSVIVG01006086001, GSVIVG01006094001, GSVIVG01006096001, GSVIVG01006108001, GSVIVG01006110001, GSVIVG01006114001, GSVIVG01006120001, GSVIVG01006127001, GSVIVG01006138001, GSVIVG01006155001, GSVIVG01006157001,
GSVIVG01006161001, GSVIVG01006226001, GSVIVG01006227001, GSVIVG01006232001, GSVIVG01006248001, GSVIVG01006263001, GSVIVG01006266001, GSVIVG01006269001, GSVIVG01006278001, GSVIVG01006295001, GSVIVG01006302001, GSVIVG01006308001, GSVIVG01006333001, GSVIVG01006347001, GSVIVG01006353001, GSVIVG01006374001, GSVIVG01006375001, GSVIVG01006376001, GSVIVG01006378001, GSVIVG01006381001, GSVIVG01006384001, GSVIVG01006388001, GSVIVG01006396001, GSVIVG01006397001, GSVIVG01006403001,
GSVIVG01006404001, GSVIVG01006430001, GSVIVG01006444001, GSVIVG01006448001, GSVIVG01006449001, GSVIVG01006453001, GSVIVG01006457001, GSVIVG01006464001, GSVIVG01006470001, GSVIVG01006486001, GSVIVG01006501001, GSVIVG01006533001, GSVIVG01006537001, GSVIVG01006574001, GSVIVG01006577001, GSVIVG01006600001, GSVIVG01006630001, GSVIVG01006632001, GSVIVG01006656001, GSVIVG01006679001, GSVIVG01006689001, GSVIVG01006709001, GSVIVG01006710001, GSVIVG01006711001, GSVIVG01006713001,
GSVIVG01006716001, GSVIVG01006723001, GSVIVG01006740001, GSVIVG01006760001, GSVIVG01006763001, GSVIVG01006767001, GSVIVG01006768001, GSVIVG01006782001, GSVIVG01006805001, GSVIVG01006890001, GSVIVG01006940001, GSVIVG01006946001, GSVIVG01006948001, GSVIVG01006968001, GSVIVG01007041001, GSVIVG01007043001, GSVIVG01007048001, GSVIVG01007063001, GSVIVG01007064001, GSVIVG01007067001, GSVIVG01007074001, GSVIVG01007131001, GSVIVG01007144001, GSVIVG01007146001, GSVIVG01007149001,
GSVIVG01007167001, GSVIVG01007176001, GSVIVG01007184001, GSVIVG01007212001, GSVIVG01007227001, GSVIVG01007242001, GSVIVG01007270001, GSVIVG01007272001, GSVIVG01007330001, GSVIVG01007335001, GSVIVG01007337001, GSVIVG01007340001, GSVIVG01007371001, GSVIVG01007388001, GSVIVG01007403001, GSVIVG01007423001, GSVIVG01007444001, GSVIVG01007446001, GSVIVG01007452001, GSVIVG01007474001, GSVIVG01007521001, GSVIVG01007527001, GSVIVG01007535001, GSVIVG01007537001, GSVIVG01007544001,
GSVIVG01007545001, GSVIVG01007550001, GSVIVG01007560001, GSVIVG01007565001, GSVIVG01007571001, GSVIVG01007576001, GSVIVG01007583001, GSVIVG01007587001, GSVIVG01007588001, GSVIVG01007592001, GSVIVG01007593001, GSVIVG01007597001, GSVIVG01007629001, GSVIVG01007630001, GSVIVG01007632001, GSVIVG01007635001, GSVIVG01007655001, GSVIVG01007659001, GSVIVG01007660001, GSVIVG01007663001, GSVIVG01007667001, GSVIVG01007669001, GSVIVG01007673001, GSVIVG01007674001, GSVIVG01007677001,
GSVIVG01007679001, GSVIVG01007685001, GSVIVG01007686001, GSVIVG01007687001, GSVIVG01007694001, GSVIVG01007698001, GSVIVG01007701001, GSVIVG01007704001, GSVIVG01007705001, GSVIVG01007706001, GSVIVG01007712001, GSVIVG01007713001, GSVIVG01007721001, GSVIVG01007722001, GSVIVG01007736001, GSVIVG01007746001, GSVIVG01007752001, GSVIVG01007768001, GSVIVG01007772001, GSVIVG01007775001, GSVIVG01007777001, GSVIVG01007781001, GSVIVG01007784001, GSVIVG01007787001, GSVIVG01007789001,
GSVIVG01007790001, GSVIVG01007792001, GSVIVG01007794001, GSVIVG01007800001, GSVIVG01007804001, GSVIVG01007806001, GSVIVG01007814001, GSVIVG01007817001, GSVIVG01007818001, GSVIVG01007824001, GSVIVG01007826001, GSVIVG01007833001, GSVIVG01007841001, GSVIVG01007868001, GSVIVG01007869001, GSVIVG01007870001, GSVIVG01007878001, GSVIVG01007883001, GSVIVG01007885001, GSVIVG01007888001, GSVIVG01007910001, GSVIVG01007911001, GSVIVG01007921001, GSVIVG01007923001, GSVIVG01007927001,
GSVIVG01007953001, GSVIVG01007954001, GSVIVG01007956001, GSVIVG01007961001, GSVIVG01007962001, GSVIVG01007971001, GSVIVG01007980001, GSVIVG01008000001, GSVIVG01008001001, GSVIVG01008017001, GSVIVG01008020001, GSVIVG01008021001, GSVIVG01008025001, GSVIVG01008027001, GSVIVG01008028001, GSVIVG01008029001, GSVIVG01008033001, GSVIVG01008034001, GSVIVG01008036001, GSVIVG01008039001, GSVIVG01008050001, GSVIVG01008064001, GSVIVG01008071001, GSVIVG01008078001, GSVIVG01008079001,
GSVIVG01008084001, GSVIVG01008087001, GSVIVG01008090001, GSVIVG01008091001, GSVIVG01008093001, GSVIVG01008094001, GSVIVG01008095001, GSVIVG01008105001, GSVIVG01008106001, GSVIVG01008110001, GSVIVG01008112001, GSVIVG01008115001, GSVIVG01008118001, GSVIVG01008127001, GSVIVG01008132001, GSVIVG01008133001, GSVIVG01008135001, GSVIVG01008142001, GSVIVG01008152001, GSVIVG01008154001, GSVIVG01008155001, GSVIVG01008167001, GSVIVG01008180001, GSVIVG01008192001, GSVIVG01008195001,
GSVIVG01008197001, GSVIVG01008199001, GSVIVG01008205001, GSVIVG01008206001, GSVIVG01008222001, GSVIVG01008225001, GSVIVG01008237001, GSVIVG01008238001, GSVIVG01008241001, GSVIVG01008244001, GSVIVG01008248001, GSVIVG01008255001, GSVIVG01008260001, GSVIVG01008268001, GSVIVG01008269001, GSVIVG01008270001, GSVIVG01008273001, GSVIVG01008279001, GSVIVG01008293001, GSVIVG01008295001, GSVIVG01008297001, GSVIVG01008299001, GSVIVG01008307001, GSVIVG01008309001, GSVIVG01008313001,
GSVIVG01008315001, GSVIVG01008316001, GSVIVG01008317001, GSVIVG01008325001, GSVIVG01008328001, GSVIVG01008338001, GSVIVG01008343001, GSVIVG01008347001, GSVIVG01008377001, GSVIVG01008378001, GSVIVG01008382001, GSVIVG01008385001, GSVIVG01008399001, GSVIVG01008402001, GSVIVG01008406001, GSVIVG01008408001, GSVIVG01008410001, GSVIVG01008420001, GSVIVG01008423001, GSVIVG01008424001, GSVIVG01008436001, GSVIVG01008446001, GSVIVG01008451001, GSVIVG01008457001, GSVIVG01008458001,
GSVIVG01008459001, GSVIVG01008470001, GSVIVG01008471001, GSVIVG01008472001, GSVIVG01008474001, GSVIVG01008475001, GSVIVG01008479001, GSVIVG01008481001, GSVIVG01008483001, GSVIVG01008486001, GSVIVG01008490001, GSVIVG01008491001, GSVIVG01008496001, GSVIVG01008502001, GSVIVG01008511001, GSVIVG01008513001, GSVIVG01008514001, GSVIVG01008517001, GSVIVG01008521001, GSVIVG01008523001, GSVIVG01008524001, GSVIVG01008530001, GSVIVG01008532001, GSVIVG01008533001, GSVIVG01008535001,
GSVIVG01008536001, GSVIVG01008544001, GSVIVG01008545001, GSVIVG01008557001, GSVIVG01008560001, GSVIVG01008565001, GSVIVG01008566001, GSVIVG01008570001, GSVIVG01008571001, GSVIVG01008573001, GSVIVG01008574001, GSVIVG01008575001, GSVIVG01008576001, GSVIVG01008582001, GSVIVG01008586001, GSVIVG01008587001, GSVIVG01008594001, GSVIVG01008602001, GSVIVG01008603001, GSVIVG01008605001, GSVIVG01008606001, GSVIVG01008607001, GSVIVG01008608001, GSVIVG01008613001, GSVIVG01008617001,
GSVIVG01008620001, GSVIVG01008623001, GSVIVG01008628001, GSVIVG01008633001, GSVIVG01008636001, GSVIVG01008637001, GSVIVG01008639001, GSVIVG01008640001, GSVIVG01008644001, GSVIVG01008645001, GSVIVG01008648001, GSVIVG01008649001, GSVIVG01008656001, GSVIVG01008661001, GSVIVG01008671001, GSVIVG01008680001, GSVIVG01008697001, GSVIVG01008701001, GSVIVG01008706001, GSVIVG01008707001, GSVIVG01008718001, GSVIVG01008732001, GSVIVG01008740001, GSVIVG01008746001, GSVIVG01008751001,
GSVIVG01008752001, GSVIVG01008756001, GSVIVG01008761001, GSVIVG01008762001, GSVIVG01008763001, GSVIVG01008766001, GSVIVG01008774001, GSVIVG01008776001, GSVIVG01008782001, GSVIVG01008783001, GSVIVG01008789001, GSVIVG01008792001, GSVIVG01008795001, GSVIVG01008796001, GSVIVG01008806001, GSVIVG01008820001, GSVIVG01008827001, GSVIVG01008836001, GSVIVG01008837001, GSVIVG01008839001, GSVIVG01008840001, GSVIVG01008843001, GSVIVG01008846001, GSVIVG01008851001, GSVIVG01008855001,
GSVIVG01008857001, GSVIVG01008872001, GSVIVG01008874001, GSVIVG01008876001, GSVIVG01008878001, GSVIVG01008890001, GSVIVG01008897001, GSVIVG01008904001, GSVIVG01008906001, GSVIVG01008907001, GSVIVG01008915001, GSVIVG01008916001, GSVIVG01008922001, GSVIVG01008931001, GSVIVG01008935001, GSVIVG01008938001, GSVIVG01008940001, GSVIVG01008943001, GSVIVG01008944001, GSVIVG01008948001, GSVIVG01008950001, GSVIVG01008951001, GSVIVG01008954001, GSVIVG01008955001, GSVIVG01008956001,
GSVIVG01008959001, GSVIVG01008960001, GSVIVG01008967001, GSVIVG01008968001, GSVIVG01008975001, GSVIVG01008976001, GSVIVG01008977001, GSVIVG01008978001, GSVIVG01008990001, GSVIVG01008991001, GSVIVG01008993001, GSVIVG01008997001, GSVIVG01009007001, GSVIVG01009009001, GSVIVG01009010001, GSVIVG01009011001, GSVIVG01009013001, GSVIVG01009014001, GSVIVG01009015001, GSVIVG01009023001, GSVIVG01009024001, GSVIVG01009033001, GSVIVG01009035001, GSVIVG01009037001, GSVIVG01009038001,
GSVIVG01009041001, GSVIVG01009048001, GSVIVG01009059001, GSVIVG01009061001, GSVIVG01009070001, GSVIVG01009071001, GSVIVG01009073001, GSVIVG01009080001, GSVIVG01009083001, GSVIVG01009085001, GSVIVG01009087001, GSVIVG01009092001, GSVIVG01009104001, GSVIVG01009106001, GSVIVG01009107001, GSVIVG01009117001, GSVIVG01009121001, GSVIVG01009128001, GSVIVG01009139001, GSVIVG01009148001, GSVIVG01009149001, GSVIVG01009151001, GSVIVG01009154001, GSVIVG01009165001, GSVIVG01009169001,
GSVIVG01009170001, GSVIVG01009172001, GSVIVG01009183001, GSVIVG01009184001, GSVIVG01009189001, GSVIVG01009199001, GSVIVG01009200001, GSVIVG01009203001, GSVIVG01009204001, GSVIVG01009205001, GSVIVG01009219001, GSVIVG01009227001, GSVIVG01009231001, GSVIVG01009240001, GSVIVG01009245001, GSVIVG01009250001, GSVIVG01009251001, GSVIVG01009254001, GSVIVG01009256001, GSVIVG01009260001, GSVIVG01009265001, GSVIVG01009271001, GSVIVG01009276001, GSVIVG01009278001, GSVIVG01009284001,
GSVIVG01009288001, GSVIVG01009290001, GSVIVG01009294001, GSVIVG01009297001, GSVIVG01009311001, GSVIVG01009313001, GSVIVG01009315001, GSVIVG01009316001, GSVIVG01009319001, GSVIVG01009320001, GSVIVG01009322001, GSVIVG01009324001, GSVIVG01009332001, GSVIVG01009336001, GSVIVG01009338001, GSVIVG01009343001, GSVIVG01009346001, GSVIVG01009347001, GSVIVG01009348001, GSVIVG01009359001, GSVIVG01009360001, GSVIVG01009367001, GSVIVG01009374001, GSVIVG01009381001, GSVIVG01009386001,
GSVIVG01009388001, GSVIVG01009392001, GSVIVG01009404001, GSVIVG01009409001, GSVIVG01009412001, GSVIVG01009414001, GSVIVG01009422001, GSVIVG01009425001, GSVIVG01009430001, GSVIVG01009435001, GSVIVG01009441001, GSVIVG01009445001, GSVIVG01009450001, GSVIVG01009453001, GSVIVG01009455001, GSVIVG01009470001, GSVIVG01009477001, GSVIVG01009478001, GSVIVG01009479001, GSVIVG01009482001, GSVIVG01009487001, GSVIVG01009489001, GSVIVG01009497001, GSVIVG01009499001, GSVIVG01009527001,
GSVIVG01009534001, GSVIVG01009561001, GSVIVG01009563001, GSVIVG01009564001, GSVIVG01009566001, GSVIVG01009571001, GSVIVG01009574001, GSVIVG01009577001, GSVIVG01009578001, GSVIVG01009581001, GSVIVG01009585001, GSVIVG01009587001, GSVIVG01009589001, GSVIVG01009590001, GSVIVG01009601001, GSVIVG01009603001, GSVIVG01009604001, GSVIVG01009606001, GSVIVG01009608001, GSVIVG01009616001, GSVIVG01009623001, GSVIVG01009630001, GSVIVG01009631001, GSVIVG01009634001, GSVIVG01009636001,
GSVIVG01009639001, GSVIVG01009642001, GSVIVG01009655001, GSVIVG01009657001, GSVIVG01009662001, GSVIVG01009671001, GSVIVG01009676001, GSVIVG01009677001, GSVIVG01009678001, GSVIVG01009680001, GSVIVG01009698001, GSVIVG01009713001, GSVIVG01009715001, GSVIVG01009722001, GSVIVG01009725001, GSVIVG01009728001, GSVIVG01009734001, GSVIVG01009737001, GSVIVG01009748001, GSVIVG01009751001, GSVIVG01009753001, GSVIVG01009755001, GSVIVG01009761001, GSVIVG01009775001, GSVIVG01009788001,
GSVIVG01009797001, GSVIVG01009810001, GSVIVG01009813001, GSVIVG01009822001, GSVIVG01009823001, GSVIVG01009826001, GSVIVG01009828001, GSVIVG01009832001, GSVIVG01009836001, GSVIVG01009838001, GSVIVG01009839001, GSVIVG01009840001, GSVIVG01009843001, GSVIVG01009847001, GSVIVG01009849001, GSVIVG01009850001, GSVIVG01009852001, GSVIVG01009855001, GSVIVG01009858001, GSVIVG01009865001, GSVIVG01009866001, GSVIVG01009867001, GSVIVG01009892001, GSVIVG01009893001, GSVIVG01009894001,
GSVIVG01009896001, GSVIVG01009910001, GSVIVG01009911001, GSVIVG01009912001, GSVIVG01009920001, GSVIVG01009925001, GSVIVG01009932001, GSVIVG01009934001, GSVIVG01009939001, GSVIVG01009941001, GSVIVG01009951001, GSVIVG01009954001, GSVIVG01009955001, GSVIVG01009956001, GSVIVG01009957001, GSVIVG01009958001, GSVIVG01009959001, GSVIVG01009964001, GSVIVG01009968001, GSVIVG01009970001, GSVIVG01009971001, GSVIVG01009978001, GSVIVG01009980001, GSVIVG01009981001, GSVIVG01009982001
